Phenylacetate degradation in Chryseobacterium elymi

Class: Aromatic compound metabolism. Proteins placed by automatic annotation (unreviewed entries).

Member: phenylacetate--CoA ligase (EC 6.2.1.30). Genes: DRF60_09985 (A0A3D9DIX8)
  2-phenylacetate + ATP + CoA = phenylacetyl-CoA + AMP + diphosphate [RHEA:20956]
